Organism: Parastrongyloides trichosuri. Proteins placed by automatic annotation (unreviewed entries).

Sub-pathway: 7,8-dihydroneopterin triphosphate from GTP
Step 1 of 1: GTP cyclohydrolase I (EC 3.5.4.16). Genes: A0A0N4ZYS7
  GTP + H2O = 7,8-dihydroneopterin 3'-triphosphate + formate + H(+) [RHEA:17473]

Pathway: 7,8-dihydroneopterin triphosphate biosynthesis (cofactor biosynthesis) in Parastrongyloides trichosuri.
